MapMan bin: Protein modification > phosphorylation > TKL protein kinase superfamily
Species: Beta vulgaris
Database: MapMan bin assignment (PLAZA 5.0)
Identifier: 18.4.1
Parent bin: Protein modification > phosphorylation
Child terms with annotated genes: Protein modification > phosphorylation > TKL protein kinase superfamily > protein kinase (LRR-I) (5); Protein modification > phosphorylation > TKL protein kinase superfamily > LRR-X protein kinase families (14); Protein modification > phosphorylation > TKL protein kinase superfamily > protein kinase (LRR-XI) (23); Protein modification > phosphorylation > TKL protein kinase superfamily > protein kinase (LRR-XII) (18); Protein modification > phosphorylation > TKL protein kinase superfamily > LRR-XIII protein kinase families (4); Protein modification > phosphorylation > TKL protein kinase superfamily > protein kinase (LRR-XIV) (1); Protein modification > phosphorylation > TKL protein kinase superfamily > protein kinase (LRR-XV) (4); Protein modification > phosphorylation > TKL protein kinase superfamily > protein kinase (CrlRLK1) (13); Protein modification > phosphorylation > TKL protein kinase superfamily > protein kinase (DUF26) (19); Protein modification > phosphorylation > TKL protein kinase superfamily > protein kinase (Extensin) (6); Protein modification > phosphorylation > TKL protein kinase superfamily > protein kinase (L-lectin) (19); Protein modification > phosphorylation > TKL protein kinase superfamily > protein kinase (LRR-II) (10); Protein modification > phosphorylation > TKL protein kinase superfamily > protein kinase (LRK10-1-like) (9); Protein modification > phosphorylation > TKL protein kinase superfamily > protein kinase (LysM) (16); Protein modification > phosphorylation > TKL protein kinase superfamily > protein kinase (PERK) (7); Protein modification > phosphorylation > TKL protein kinase superfamily > protein kinase (RKF3) (3); Protein modification > phosphorylation > TKL protein kinase superfamily > G-Lectin protein kinase families (34); Protein modification > phosphorylation > TKL protein kinase superfamily > protein kinase (WAK/WAKL) (37); Protein modification > phosphorylation > TKL protein kinase superfamily > protein kinase (Crinkly-like) (5); Protein modification > phosphorylation > TKL protein kinase superfamily > protein kinase (C-Lectin) (1); Protein modification > phosphorylation > TKL protein kinase superfamily > URK kinase families (2); Protein modification > phosphorylation > TKL protein kinase superfamily > protein kinase (LRR-III) (26); Protein modification > phosphorylation > TKL protein kinase superfamily > protein kinase (MAP3K-RAF) (27); Protein modification > phosphorylation > TKL protein kinase superfamily > MLK protein kinase families (4); Protein modification > phosphorylation > TKL protein kinase superfamily > protein kinase (PERK-related) (4); Protein modification > phosphorylation > TKL protein kinase superfamily > receptor-like protein kinase (RLCK-II) (1); Protein modification > phosphorylation > TKL protein kinase superfamily > receptor-like protein kinase (RLCK-IV) (3); Protein modification > phosphorylation > TKL protein kinase superfamily > receptor-like protein kinase (RLCK-V) (5); Protein modification > phosphorylation > TKL protein kinase superfamily > receptor-like protein kinase (RLCK-VI) (7); Protein modification > phosphorylation > TKL protein kinase superfamily > RLCK-VII receptor-like protein kinase families (28); Protein modification > phosphorylation > TKL protein kinase superfamily > RLCK-VIII receptor-like protein kinase families (5); Protein modification > phosphorylation > TKL protein kinase superfamily > RLCK-IX receptor-like protein kinase families (13); Protein modification > phosphorylation > TKL protein kinase superfamily > protein kinase (LRR-IV) (3); Protein modification > phosphorylation > TKL protein kinase superfamily > receptor-like protein kinase (RLCK-XI) (2); Protein modification > phosphorylation > TKL protein kinase superfamily > receptor-like protein kinase (RLCK-XII) (6); Protein modification > phosphorylation > TKL protein kinase superfamily > receptor-like protein kinase (RLCK-XIII) (1); Protein modification > phosphorylation > TKL protein kinase superfamily > receptor-like protein kinase (RLCK-XV) (1); Protein modification > phosphorylation > TKL protein kinase superfamily > receptor-like protein kinase (RLCK-Os) (2); Protein modification > phosphorylation > TKL protein kinase superfamily > protein kinase (LRR-V) (5); Protein modification > phosphorylation > TKL protein kinase superfamily > LRR-VI protein kinase families (9); Protein modification > phosphorylation > TKL protein kinase superfamily > protein kinase (LRR-VII) (6); Protein modification > phosphorylation > TKL protein kinase superfamily > LRR-VIII protein kinase families (18); Protein modification > phosphorylation > TKL protein kinase superfamily > protein kinase (LRR-IX) (6)

Protein modification > phosphorylation > TKL protein kinase superfamily > protein kinase (LRR-I) (5):
EL10Ac2g04427, EL10Ac4g07999, EL10Ac7g17341, EL10Ac7g17843, EL10As2g23235

Protein modification > phosphorylation > TKL protein kinase superfamily > LRR-X protein kinase families (14):
EL10Ac1g00073, EL10Ac1g01596, EL10Ac2g04792, EL10Ac3g07080, EL10Ac3g07393, EL10Ac4g08213, EL10Ac4g10039, EL10Ac5g10582, EL10Ac5g11076, EL10Ac6g13086, EL10Ac6g15221, EL10Ac6g15373, EL10Ac7g17684, EL10Ac7g18234

Protein modification > phosphorylation > TKL protein kinase superfamily > protein kinase (LRR-XI) (23):
EL10Ac2g03999 EL10Ac4g07519 EL10Ac1g01618 EL10Ac3g06776 EL10Ac5g10693 EL10Ac9g22976 EL10Ac3g06785 EL10Ac3g06989 EL10Ac1g02308 EL10Ac1g02304 EL10Ac4g09756 EL10Ac3g05538 EL10Ac3g06784 EL10Ac8g20441 EL10Ac6g13289 EL10Ac3g05857 EL10Ac8g18780 EL10Ac7g17689 EL10Ac4g09789 EL10Ac8g19461 EL10Ac1g00147 EL10Ac4g10016 EL10Ac4g07753

Protein modification > phosphorylation > TKL protein kinase superfamily > protein kinase (LRR-XII) (18):
EL10Ac3g06759, EL10Ac3g07264, EL10Ac3g05925, EL10Ac9g21766, EL10Ac7g17664, EL10Ac6g14846, EL10Ac1g01442, EL10Ac6g14805, EL10Ac9g21768, EL10Ac9g21771, EL10Ac7g17667, EL10Ac3g05560, EL10Ac9g21473, EL10Ac8g18920, EL10Ac8g19284, EL10Ac7g17665, EL10Ac8g19758, EL10Ac9g21990

Protein modification > phosphorylation > TKL protein kinase superfamily > LRR-XIII protein kinase families (4):
EL10Ac2g03766, EL10Ac4g08450, EL10Ac5g10939, EL10Ac5g11890

Protein modification > phosphorylation > TKL protein kinase superfamily > protein kinase (LRR-XIV) (1):
EL10Ac9g21722

Protein modification > phosphorylation > TKL protein kinase superfamily > protein kinase (LRR-XV) (4):
EL10Ac2g03974, EL10Ac2g03975, EL10Ac6g13412, EL10Ac6g15008

Protein modification > phosphorylation > TKL protein kinase superfamily > protein kinase (CrlRLK1) (13):
EL10Ac7g15938, EL10Ac3g05430, EL10Ac2g04459, EL10Ac2g04461, EL10Ac9g21689, EL10Ac7g17205, EL10Ac2g04464, EL10Ac2g04458, EL10Ac7g17125, EL10Ac4g08083, EL10Ac5g11066, EL10Ac3g07010, EL10Ac2g03489

Protein modification > phosphorylation > TKL protein kinase superfamily > protein kinase (DUF26) (19):
EL10Ac8g19942, EL10As6g23660, EL10Ac4g09009, EL10Ac8g19921, EL10Ac8g19931, EL10Ac8g19862, EL10Ac6g13867, EL10Ac8g19943, EL10Ac9g21203, EL10Ac3g06930, EL10Ac5g10603, EL10Ac8g19941, EL10Ac8g19935, EL10Ac8g19932, EL10Ac9g21229, EL10Ac8g19898, EL10Ac9g20920, EL10Ac8g19940, EL10As6g23666

Protein modification > phosphorylation > TKL protein kinase superfamily > protein kinase (Extensin) (6):
EL10Ac4g09329, EL10Ac7g16338, EL10Ac7g17733, EL10Ac8g19211, EL10Ac9g20966, EL10As5g23544

Protein modification > phosphorylation > TKL protein kinase superfamily > protein kinase (L-lectin) (19):
EL10Ac1g01493, EL10Ac2g04243, EL10Ac2g04714, EL10Ac3g05144, EL10Ac4g08129, EL10Ac4g08138, EL10Ac6g14720, EL10Ac7g16062, EL10Ac7g16063, EL10Ac7g16064, EL10Ac7g16065, EL10Ac7g16067, EL10Ac7g16068, EL10Ac7g16518, EL10Ac8g18822, EL10Ac9g22583, EL10Ac9g22600, EL10Ac9g22601, EL10As1g23115

Protein modification > phosphorylation > TKL protein kinase superfamily > protein kinase (LRR-II) (10):
EL10Ac1g01705, EL10Ac1g02251, EL10Ac1g02252, EL10Ac1g02253, EL10Ac4g09607, EL10Ac6g13710, EL10Ac6g14589, EL10Ac6g15120, EL10Ac8g18889, EL10Ac8g20575

Protein modification > phosphorylation > TKL protein kinase superfamily > protein kinase (LRK10-1-like) (9):
EL10Ac5g11479, EL10Ac6g14320, EL10Ac5g11476, EL10Ac6g13126, EL10Ac3g06907, EL10Ac2g04545, EL10Ac9g21484, EL10Ac6g14321, EL10Ac9g21486

Protein modification > phosphorylation > TKL protein kinase superfamily > protein kinase (LysM) (16):
EL10Ac9g21192, EL10Ac2g03823, EL10Ac9g22561, EL10Ac6g14876, EL10Ac6g14875, EL10Ac1g02163, EL10Ac7g17744, EL10Ac5g11857, EL10Ac5g11856, EL10Ac8g19933, EL10Ac3g04999, EL10Ac6g14363, EL10Ac7g17034, EL10Ac7g17698, EL10Ac6g14873, EL10Ac6g14874

Protein modification > phosphorylation > TKL protein kinase superfamily > protein kinase (PERK) (7):
EL10Ac2g04078 EL10Ac2g04624 EL10Ac6g14551 EL10Ac6g14937 EL10Ac8g18484 EL10Ac9g21733 EL10Ac9g22018

Protein modification > phosphorylation > TKL protein kinase superfamily > protein kinase (RKF3) (3):
EL10Ac6g14060, EL10Ac5g12979, EL10Ac4g10092

Protein modification > phosphorylation > TKL protein kinase superfamily > G-Lectin protein kinase families (34):
EL10Ac1g00058, EL10Ac2g04230, EL10Ac2g04231, EL10Ac3g05188, EL10Ac3g06072, EL10Ac3g06074, EL10Ac3g06075, EL10Ac3g06076, EL10Ac3g06077, EL10Ac3g07032, EL10Ac4g10061, EL10Ac4g10371, EL10Ac5g10695, EL10Ac5g10699, EL10Ac6g14776, EL10Ac7g17272, EL10Ac7g17273, EL10Ac8g18596, EL10Ac8g19956, EL10Ac8g19958, EL10Ac8g19961, EL10Ac8g19962, EL10Ac8g19963, EL10Ac8g19967, EL10Ac8g19970,
EL10Ac8g19971, EL10Ac8g19978, EL10Ac8g20159, EL10Ac8g20442, EL10Ac9g20720, EL10Ac9g20765, EL10Ac9g20917, EL10Ac9g21167, EL10Ac9g22890

Protein modification > phosphorylation > TKL protein kinase superfamily > protein kinase (WAK/WAKL) (37):
EL10Ac5g11596, EL10Ac6g14367, EL10Ac3g06374, EL10Ac4g09987, EL10Ac6g15421, EL10Ac8g18357, EL10Ac2g04694, EL10Ac4g09991, EL10Ac6g15423, EL10Ac5g12339, EL10Ac3g06041, EL10Ac3g06042, EL10Ac3g06053, EL10Ac3g06038, EL10Ac2g03936, EL10Ac6g14843, EL10Ac4g09941, EL10Ac9g22219, EL10Ac4g09986, EL10Ac6g15424, EL10Ac5g12079, EL10Ac3g06054, EL10Ac6g13925, EL10Ac5g12340, EL10Ac3g06056,
EL10Ac4g09936, EL10Ac6g15420, EL10Ac6g15419, EL10Ac3g06051, EL10Ac4g09940, EL10Ac3g06037, EL10Ac3g06044, EL10Ac4g09954, EL10Ac4g09957, EL10Ac2g03940, EL10Ac4g09953, EL10Ac2g03934

Protein modification > phosphorylation > TKL protein kinase superfamily > protein kinase (Crinkly-like) (5):
EL10Ac7g16179, EL10Ac2g04833, EL10Ac3g05942, EL10Ac7g16550, EL10Ac1g00149

Protein modification > phosphorylation > TKL protein kinase superfamily > protein kinase (C-Lectin) (1):
EL10Ac1g01631

Protein modification > phosphorylation > TKL protein kinase superfamily > URK kinase families (2):
EL10Ac9g21577 EL10Ac1g00164

Protein modification > phosphorylation > TKL protein kinase superfamily > protein kinase (LRR-III) (26):
EL10Ac3g05357, EL10Ac2g02682, EL10Ac7g16767, EL10Ac5g12870, EL10Ac2g03682, EL10Ac3g05877, EL10Ac9g22376, EL10Ac2g04907, EL10Ac3g06980, EL10Ac9g20746, EL10Ac2g03180, EL10Ac7g18030, EL10Ac8g19007, EL10Ac7g17801, EL10As7g23774, EL10Ac1g00484, EL10Ac7g17130, EL10Ac2g03620, EL10Ac6g15707, EL10Ac6g15691, EL10Ac5g12485, EL10Ac6g13473, EL10Ac7g16440, EL10Ac6g14304, EL10Ac8g18565,
EL10Ac9g21987

Protein modification > phosphorylation > TKL protein kinase superfamily > protein kinase (MAP3K-RAF) (27):
EL10Ac1g00503, EL10Ac1g01514, EL10Ac2g03293, EL10Ac2g03614, EL10Ac2g03887, EL10Ac2g04772, EL10Ac3g05510, EL10Ac3g06137, EL10Ac3g06475, EL10Ac4g09202, EL10Ac5g10522, EL10Ac5g10656, EL10Ac5g10754, EL10Ac5g10773, EL10Ac5g11566, EL10Ac5g12878, EL10Ac6g13259, EL10Ac6g13341, EL10Ac7g16994, EL10Ac7g17795, EL10Ac8g18269, EL10Ac8g18817, EL10Ac8g19849, EL10Ac8g20388, EL10Ac9g20948,
EL10Ac9g21325, EL10As3g23291

Protein modification > phosphorylation > TKL protein kinase superfamily > MLK protein kinase families (4):
EL10Ac1g00311 EL10Ac2g04203 EL10Ac2g04815 EL10Ac3g07290

Protein modification > phosphorylation > TKL protein kinase superfamily > protein kinase (PERK-related) (4):
EL10Ac8g19308, EL10Ac1g01793, EL10Ac9g20740, EL10Ac7g15779

Protein modification > phosphorylation > TKL protein kinase superfamily > receptor-like protein kinase (RLCK-II) (1):
EL10Ac7g17083

Protein modification > phosphorylation > TKL protein kinase superfamily > receptor-like protein kinase (RLCK-IV) (3):
EL10Ac1g00391, EL10Ac7g16114, EL10Ac8g18750

Protein modification > phosphorylation > TKL protein kinase superfamily > receptor-like protein kinase (RLCK-V) (5):
EL10Ac9g22848, EL10Ac9g21727, EL10Ac6g15731, EL10As7g23746, EL10Ac1g00370

Protein modification > phosphorylation > TKL protein kinase superfamily > receptor-like protein kinase (RLCK-VI) (7):
EL10Ac1g01361, EL10Ac2g04470, EL10Ac3g06517, EL10Ac4g09619, EL10Ac6g15190, EL10Ac8g18259, EL10Ac9g21383

Protein modification > phosphorylation > TKL protein kinase superfamily > RLCK-VII receptor-like protein kinase families (28):
EL10Ac1g00727, EL10Ac1g01931, EL10Ac2g02396, EL10Ac2g03528, EL10Ac2g03626, EL10Ac2g04742, EL10Ac3g06551, EL10Ac4g09804, EL10Ac4g10391, EL10Ac5g11592, EL10Ac5g11878, EL10Ac5g12221, EL10Ac6g13148, EL10Ac6g13170, EL10Ac6g13561, EL10Ac6g13630, EL10Ac6g15452, EL10Ac7g15884, EL10Ac7g16026, EL10Ac7g16027, EL10Ac7g16419, EL10Ac7g16420, EL10Ac7g17823, EL10Ac7g17824, EL10Ac8g18712,
EL10Ac8g20022, EL10Ac9g21238, EL10Ac9g21239

Protein modification > phosphorylation > TKL protein kinase superfamily > RLCK-VIII receptor-like protein kinase families (5):
EL10Ac3g06888, EL10Ac3g06263, EL10Ac3g06312, EL10Ac9g22550, EL10Ac5g12707

Protein modification > phosphorylation > TKL protein kinase superfamily > RLCK-IX receptor-like protein kinase families (13):
EL10Ac2g03822, EL10Ac7g18123, EL10Ac2g03677, EL10Ac7g16011, EL10Ac7g16375, EL10Ac1g00411, EL10Ac7g16374, EL10Ac1g00413, EL10Ac3g05870, EL10Ac3g05425, EL10Ac8g19170, EL10Ac6g13415, EL10Ac2g03623

Protein modification > phosphorylation > TKL protein kinase superfamily > protein kinase (LRR-IV) (3):
EL10Ac3g05800, EL10Ac5g12615, EL10Ac1g00882

Protein modification > phosphorylation > TKL protein kinase superfamily > receptor-like protein kinase (RLCK-XI) (2):
EL10Ac3g07178, EL10Ac3g05758

Protein modification > phosphorylation > TKL protein kinase superfamily > receptor-like protein kinase (RLCK-XII) (6):
EL10Ac1g00431, EL10Ac1g01986, EL10Ac5g12157, EL10Ac5g13078, EL10Ac7g16094, EL10Ac9g21275

Protein modification > phosphorylation > TKL protein kinase superfamily > receptor-like protein kinase (RLCK-XIII) (1):
EL10Ac5g11922

Protein modification > phosphorylation > TKL protein kinase superfamily > receptor-like protein kinase (RLCK-XV) (1):
EL10Ac9g21876

Protein modification > phosphorylation > TKL protein kinase superfamily > receptor-like protein kinase (RLCK-Os) (2):
EL10Ac6g13840, EL10Ac6g13841

Protein modification > phosphorylation > TKL protein kinase superfamily > protein kinase (LRR-V) (5):
EL10Ac9g20683, EL10Ac7g18116, EL10Ac8g20640, EL10Ac8g20124, EL10Ac7g18244

Protein modification > phosphorylation > TKL protein kinase superfamily > LRR-VI protein kinase families (9):
EL10Ac2g03202, EL10Ac2g04879, EL10Ac4g08351, EL10Ac4g08763, EL10Ac5g12780, EL10Ac5g12875, EL10Ac6g13165, EL10Ac7g15888, EL10Ac8g20586

Protein modification > phosphorylation > TKL protein kinase superfamily > protein kinase (LRR-VII) (6):
EL10Ac1g00439 EL10Ac5g12657 EL10Ac7g17104 EL10Ac2g02651 EL10Ac8g20581 EL10Ac1g00440

Protein modification > phosphorylation > TKL protein kinase superfamily > LRR-VIII protein kinase families (18):
EL10Ac2g02710, EL10Ac2g04772, EL10Ac2g04775, EL10Ac3g05580, EL10Ac4g08391, EL10Ac4g08398, EL10Ac4g08399, EL10Ac4g08400, EL10Ac4g08404, EL10Ac6g13944, EL10Ac6g13945, EL10Ac6g13946, EL10Ac6g13949, EL10Ac7g17136, EL10Ac7g17775, EL10Ac7g17778, EL10Ac8g19866, EL10As7g23813

Protein modification > phosphorylation > TKL protein kinase superfamily > protein kinase (LRR-IX) (6):
EL10Ac2g03987, EL10Ac4g10344, EL10Ac5g12965, EL10Ac7g16308, EL10Ac7g17953, EL10Ac9g21468
